Lipoprotein biosynthesis (N-acyl transfer) in Hymenobacter lapidarius

Class: Protein modification. Proteins placed by automatic annotation (unreviewed entries).

Member: apolipoprotein N-acyltransferase (EC 2.3.1.269). Genes: lnt (BEN47_06645, A0A1G1TFB0)
  N-terminal S-1,2-diacyl-sn-glyceryl-L-cysteinyl-[lipoprotein] + a glycerophospholipid = N-acyl-S-1,2-diacyl-sn-glyceryl-L-cysteinyl-[lipoprotein] + a 2-acyl-sn-glycero-3-phospholipid + H(+) [RHEA:48228]
